Target: ATP11A
Organism: Homo sapiens
Evidence: text mining, prediction, high-throughput screens or automatic expansion of pathway diagrams; not curated as such by hand
Identifier: P98196
Protein name: Phospholipid-transporting ATPase IH

Text-mined or predicted regulation:
1. RUNX1 (Runt-related transcription factor 1) regulates transcription of ATP11A [ARACNe-GTEx, PAZAR, DoRothEA confidence D; PMID 20019798]
2. Transcription factors without a cited paper, each regulates transcription of ATP11A: ASCL1, HNF4G, NR2C2, TCF3 [JASPAR, ReMap, DoRothEA confidence C]; ATF7, BHLHE22, BMAL1, CEBPD, CLOCK, E2F6, ELF1, FLI1, GATA6, HSF1, KLF9, MAX, MBD2, MYNN, POU2F2, TFAP4, ZC3H8, ZEB1, ZNF143 [ReMap, DoRothEA confidence D]; CEBPA, CTCF, E2F1, E2F4, EGR1, ESR1, ETS1, FOS, FOXA1, GATA2, GATA3, HNF4A, MITF, SPI1, STAT1, TFAP2C [PAZAR, DoRothEA confidence D]; NR2F1 [HOCOMOCO, JASPAR, ReMap, DoRothEA confidence C]; ZNF263 [PAZAR, ReMap, DoRothEA confidence B]